Organism: Cohnella xylanilytica. Proteins placed by automatic annotation (unreviewed entries).

Sub-pathway: ppGpp from GTP
Step 1 of 2: GTP diphosphokinase (EC 2.7.6.5). Genes: H7B90_07995 (A0A841TYX6)
  GTP + ATP = guanosine 3'-diphosphate 5'-triphosphate + AMP [RHEA:22088]

Not placed at a step:
Other members. Genes: H7B90_14505 (A0A841U097), H7B90_10585 (A0A841U0G1)

Pathway: ppGpp biosynthesis (purine metabolism) in Cohnella xylanilytica.
